A KEGG organism pathway
Organism: Candidatus Lokiarchaeum sp. GC14_75 (Prokaryotes > Archaea > Promethearchaeota > Lokiarchaeum)
Derived from the reference map by orthology, which does not show that the pathway is active here.

Reactions
- L-Tyrosine <=> 3-(4-Hydroxyphenyl)pyruvate. L-Tyrosine + 2-Oxoglutarate <=> 3-(4-Hydroxyphenyl)pyruvate + L-Glutamate (R00734, EC 2.6.1.1, 2.6.1.9). Catalysed by aspartate aminotransferase: Lokiarch_25260, Lokiarch_32140; histidinol-phosphate aminotransferase: hisC_1 (Lokiarch_12500), hisC_3 (Lokiarch_14160).

The pathway described above: Novobiocin biosynthesis - Candidatus Lokiarchaeum sp. GC14_75
KEGG pathway loki00401
Class: Metabolism > Biosynthesis of other secondary metabolites
